Organism: Lotus japonicus
Source: MapMan bin assignment (PLAZA 5.0)

Component (2):
Lj1g0022797, Lj3g0013532

Component (2):
Lj2g0001165, Lj2g0027923

MapMan bin: RNA biosynthesis > RNA polymerase II-dependent transcription > transcription elongation > SPT6-IWS1 transcription elongation complex
Identifier: 15.3.5.4
Parent bin: RNA biosynthesis > RNA polymerase II-dependent transcription > transcription elongation
Child terms with annotated genes: RNA biosynthesis > RNA polymerase II-dependent transcription > transcription elongation > SPT6-IWS1 transcription elongation complex > component SPT6 (2); RNA biosynthesis > RNA polymerase II-dependent transcription > transcription elongation > SPT6-IWS1 transcription elongation complex > component IWS1 (2)
